A KEGG organism pathway
Organism: Gemmata obscuriglobus (Prokaryotes > Bacteria > Planctomycetota > Gemmata)
The steps and any description are KEGG's general ones. This genome's genes are matched to them by orthology.

## Genes
  C1280_25750: putative colanic acid biosynthesis acetyltransferase [K03818; EC 2.3.1.-]
  C1280_23225: undecaprenyl/decaprenyl-phosphate alpha-N-acetylglucosaminyl 1-phosphate transferase [K02851; EC 2.7.8.33, 2.7.8.35]
  C1280_25835: undecaprenyl/decaprenyl-phosphate alpha-N-acetylglucosaminyl 1-phosphate transferase [K02851; EC 2.7.8.33, 2.7.8.35]
  C1280_28855: MBOAT family protein [K19294]
  C1280_00605: serine acetyltransferase [K00640; EC 2.3.1.30]
  C1280_33935: glycosyltransferase family 2 protein [K16557; EC 2.4.-.-]

Name of this pathway: Exopolysaccharide biosynthesis - Gemmata obscuriglobus
KEGG pathway gog00543
Class: Metabolism > Glycan biosynthesis and metabolism

Extracellular polysaccharides or exopolysaccharides (EPS) are diverse macromolecules synthesized by microorganisms and secreted into the surrounding environment. Major parts of biofilms for bacterial communities are formed by exopolysaccharides, such as colonic acid, alginate, Psl polysaccharide, poly-N-acetyl-glucosamine and vibrio polysaccharide. Other examples of EPSs include amylovoran and stewartan in plant-pathogenic bacteria, as well as industrially used xanthan.
